Organism: Asparagus officinalis

Inferred computationally, by protein orthology, from the curated rice pathway; names of forms and residue numbers follow that pathway's proteins.

Steps:

(1) pantoyl lactone+beta-alanine->pantothenate
pantoyl lactone + b-Ala → PanK
Location: cytosol
Catalysed by: LOC109838239, pantoate-beta-alanine ligase activity (EC 6.3.2.1)
Where:
  pantoyl lactone = (R)-pantolactone
  b-Ala = beta-alanine zwitterion
  PanK = (R)-pantothenate
Leads on, in another pathway, to: Pantothenate kinase

Genes (1): LOC109838239

These steps make up the pathway: Pantothenate biosynthesis III
Plant Reactome R-AOF-1119568; GO: pantothenate biosynthetic process (GO:0015940)

Parent pathway: Cofactor biosyntheses